AGORA2 Klebsiella aerogenes CAV1320: Alanine and aspartate metabolism
Organism: Klebsiella aerogenes CAV1320
10 reactions and 18 genes.
Reactions are grouped by the subsystem they have in other AGORA2 strains.

- L-alanine + glyoxylate -> Glycine + Pyruvate in the cytoplasm. Alanine glyoxylate aminotransferase (irreversible) (EC 2.6.1.44), encoded by Klebsiella_aerogenes_CAV1320__.RAST.CDS.727 and Klebsiella_aerogenes_CAV1320__.RAST.CDS.727.
- L-alanine <-> D-alanine in the cytoplasm. Alanine Racemase (EC 5.1.1.1), encoded by Klebsiella_aerogenes_CAV1320__.RAST.CDS.2868 or Klebsiella_aerogenes_CAV1320__.RAST.CDS.170.
- 2 D-alanine + ATP -> ADP + D-Alanyl-D-alanine + H+ + phosphate in the cytoplasm. D-alanine--D-alanine ligase (EC 6.3.2.4), no gene assigned.
- D-alanine + FAD + H2O -> FADH2 + Ammonium + Pyruvate in the cytoplasm. D-Amino acid dehydrogenase (EC 1.4.99.1), encoded by Klebsiella_aerogenes_CAV1320__.RAST.CDS.169 or Klebsiella_aerogenes_CAV1320__.RAST.CDS.1163.
- L-aspartate + ATP + L-citrulline -> AMP + N(omega)-(L-Arginino)succinate + H+ + Diphosphate in the cytoplasm. Argininosuccinate Synthase (EC 6.3.4.5), encoded by Klebsiella_aerogenes_CAV1320__.RAST.CDS.3697.
- N(omega)-(L-Arginino)succinate <-> L-arginine + Fumarate in the cytoplasm. Argininosuccinate Lyase (EC 4.3.2.1), encoded by Klebsiella_aerogenes_CAV1320__.RAST.CDS.2959.
- L-aspartate + ATP + L-glutamine + H2O -> AMP + L-asparagine + L-glutamate + H+ + Diphosphate in the cytoplasm. Asparagine Synthase (Glutamine-Hydrolysing) (EC 6.3.5.4), encoded by Klebsiella_aerogenes_CAV1320__.RAST.CDS.1788.
- 2-Oxoglutarate + L-aspartate <-> L-glutamate + Oxaloacetate in the cytoplasm. Aspartate Transaminase (EC 2.6.1.1), encoded by Klebsiella_aerogenes_CAV1320__.RAST.CDS.812 or Klebsiella_aerogenes_CAV1320__.RAST.CDS.1527 or Klebsiella_aerogenes_CAV1320__.RAST.CDS.5 or Klebsiella_aerogenes_CAV1320__.RAST.CDS.2004 or Klebsiella_aerogenes_CAV1320__.RAST.CDS.4250 or Klebsiella_aerogenes_CAV1320__.RAST.CDS.2562 or Klebsiella_aerogenes_CAV1320__.RAST.CDS.1997 or Klebsiella_aerogenes_CAV1320__.RAST.CDS.491.
- L-aspartate + ATP + Ammonium -> AMP + L-asparagine + H+ + Diphosphate in the cytoplasm. asparagine synthetase (EC 6.3.1.1), encoded by Klebsiella_aerogenes_CAV1320__.RAST.CDS.3124.
- L-aspartate -> Fumarate + Ammonium in the cytoplasm. L-aspartase (EC 4.3.1.1), encoded by Klebsiella_aerogenes_CAV1320__.RAST.CDS.2792.

Genes: Klebsiella_aerogenes_CAV1320__.RAST.CDS.727, Klebsiella_aerogenes_CAV1320__.RAST.CDS.2868, Klebsiella_aerogenes_CAV1320__.RAST.CDS.170, Klebsiella_aerogenes_CAV1320__.RAST.CDS.2959, Klebsiella_aerogenes_CAV1320__.RAST.CDS.3697, Klebsiella_aerogenes_CAV1320__.RAST.CDS.1788, Klebsiella_aerogenes_CAV1320__.RAST.CDS.3124, Klebsiella_aerogenes_CAV1320__.RAST.CDS.2792, Klebsiella_aerogenes_CAV1320__.RAST.CDS.812, Klebsiella_aerogenes_CAV1320__.RAST.CDS.1527, Klebsiella_aerogenes_CAV1320__.RAST.CDS.5, Klebsiella_aerogenes_CAV1320__.RAST.CDS.2004, Klebsiella_aerogenes_CAV1320__.RAST.CDS.4250, Klebsiella_aerogenes_CAV1320__.RAST.CDS.2562, Klebsiella_aerogenes_CAV1320__.RAST.CDS.1997, Klebsiella_aerogenes_CAV1320__.RAST.CDS.491, Klebsiella_aerogenes_CAV1320__.RAST.CDS.169, Klebsiella_aerogenes_CAV1320__.RAST.CDS.1163